MapMan bin: Chromatin organisation > post-translational histone modification > histone methylation > lysine methylation > class-I histone methyltransferase activities > PRC2 histone methylation complex > associated protein factors > histone H3 methylation reader (PWO)
Species: Beta vulgaris subsp. vulgaris
Database: MapMan bin assignment (MapMan store resource 534)
Identifier: 12.3.1.1.2.1.2.6
Parent bin: Chromatin organisation > post-translational histone modification > histone methylation > lysine methylation > class-I histone methyltransferase activities > PRC2 histone methylation complex > associated protein factors

Genes assigned to this bin (2):
- bv3_050070_qrzy
- bv9_211480_fzxu
